A KEGG organism pathway
Organism: Scyliorhinus torazame (cloudy catshark) (Eukaryotes > Animals > other Vertebrates > Cartilaginous fishes)
Projected from a reference pathway through KEGG orthologs, so not all of it need apply to this organism.
Only part of this genome's gene assignments is listed here.

Interactions and regulation (reference wiring, genes placed by orthology)
  tgfb2 activates 140385322 [TGFBR1].
  ADP activates stk11.
  stk11 activates prkaa2/140426424 [PRKAB] by phosphorylation.
  AMP activates stk11.
  homer1b indirectly activates pik3cb/pik3r1.
  pik3cb/pik3r1 activates Phosphatidylinositol-3,4,5-trisphosphate.
  Phosphatidylinositol-3,4,5-trisphosphate activates 140394211 [PDPK1].
  140394211 [PDPK1] activates akt1/akt3a/140402426 [AKT] and sgk1 group (sgk1, sgk3, 140413161 [SGK1], 140428535 [SGK2]) by phosphorylation.
  ptenb inhibits Phosphatidylinositol-3,4,5-trisphosphate by dephosphorylation.
  sos2/140420246 [SOS] activates nras/140384440 [HRAS].
  nras/140384440 [HRAS] activates braf.
  braf activates map2k1/map2k2a by phosphorylation.
  map2k1/map2k2a activates mapk1 by phosphorylation.

Genes
  pik3cb (140389913): phosphatidylinositol-4,5-bisphosphate 3-kinase catalytic subunit alpha/beta/delta [K00922; EC 2.7.1.153]
  ptenb (140393022): phosphatidylinositol-3,4,5-trisphosphate 3-phosphatase and dual-specificity protein phosphatase PTEN [K01110; EC 3.1.3.16, 3.1.3.48, 3.1.3.67]
  140393256: cyclin-dependent kinase 2 [K02206; EC 2.7.11.22]
  cdk2 (140405449): cyclin-dependent kinase 2 [K02206; EC 2.7.11.22]
  pik3r1 (140429219): phosphoinositide-3-kinase regulatory subunit alpha/beta/delta [K02649]
  140384440: GTPase HRas [K02833]
  sos2 (140401687): son of sevenless [K03099]
  140420246: son of sevenless [K03099]
  braf (140396112): B-Raf proto-oncogene serine/threonine-protein kinase [K04365; EC 2.7.11.1]
  map2k1 (140387366): mitogen-activated protein kinase kinase 1 [K04368; EC 2.7.12.2]
  map2k2a (140395252): mitogen-activated protein kinase kinase 2 [K04369; EC 2.7.12.2]
  mapk1 (140410348): mitogen-activated protein kinase 1/3 [K04371; EC 2.7.11.24]
  140428610: serine/threonine kinase 4 [K04411]
  mapk8a (140403620): mitogen-activated protein kinase 8/9/10 (c-Jun N-terminal kinase) [K04440; EC 2.7.11.24]
  mapk10 (140408702): mitogen-activated protein kinase 8/9/10 (c-Jun N-terminal kinase) [K04440; EC 2.7.11.24]
  140426960: mitogen-activated protein kinase 8/9/10 (c-Jun N-terminal kinase) [K04440; EC 2.7.11.24]
  akt1 (140402066): RAC serine/threonine-protein kinase [K04456; EC 2.7.11.1]
  140402426: RAC serine/threonine-protein kinase [K04456; EC 2.7.11.1]
  akt3a (140427123): RAC serine/threonine-protein kinase [K04456; EC 2.7.11.1]
  140409179: mothers against decapentaplegic homolog 4 [K04501]
  140384750: G1/S-specific cyclin-D1 [K04503]
  sod2 (140418939): superoxide dismutase, Fe-Mn family [K04564; EC 1.15.1.1]
  140385322: TGF-beta receptor type-1 [K04674; EC 2.7.11.30]
  stat3 (140398534): signal transducer and activator of transcription 3 [K04692]
  140394211: 3-phosphoinositide dependent protein kinase-1 [K06276; EC 2.7.11.1]
  prkaa2 (140426355): 5'-AMP-activated protein kinase, catalytic alpha subunit [K07198; EC 2.7.11.31]
  140426424: 5'-AMP-activated protein kinase, regulatory beta subunit [K07199]
  stk11 (140394897): serine/threonine-protein kinase 11 [K07298; EC 2.7.11.1]
  nras (140393930): GTPase NRas [K07828]
  gabarapb (140404641): GABA(A) receptor-associated protein [K08341]
  gabarapl2 (140430479): GABA(A) receptor-associated protein [K08341]
  foxg1a (140396139): forkhead box protein G [K09385]
  prmt1 (140404038): type I protein arginine methyltransferase [K11434; EC 2.1.1.319]
  usp7 (140394436): ubiquitin carboxyl-terminal hydrolase 7 [K11838; EC 3.4.19.12]
  sgk1 (140410910): serum/glucocorticoid-regulated kinase 1 [K13302; EC 2.7.11.1]
  140413161: serum/glucocorticoid-regulated kinase 1 [K13302; EC 2.7.11.1]
  140428535: serum/glucocorticoid-regulated kinase 2 [K13303; EC 2.7.11.1]
  sgk3 (140385459): serum/glucocorticoid-regulated kinase 3 [K13304; EC 2.7.11.1]
  tgfb2 (140425245): transforming growth factor beta-2 [K13376]
  homer1b (140429235): homer [K15010]
  bnip3 (140393110): BCL2/adenovirus E1B 19 kDa protein-interacting protein 3 [K15464]
  ccnb3 (140421063): G2/mitotic-specific cyclin-B3 [K21771]

This pathway is FoxO signaling pathway - Scyliorhinus torazame (cloudy catshark).
KEGG pathway stoz04068
Class: Environmental Information Processing > Signal transduction

The forkhead box O (FOXO) family of transcription factors regulates the expression of genes in cellular physiological events including apoptosis, cell-cycle control, glucose metabolism, oxidative stress resistance, and longevity. A central regulatory mechanism of FOXO proteins is phosphorylation by the serine-threonine kinase Akt/protein kinase B (Akt/PKB), downstream of phosphatidylinositol 3-kinase (PI3K), in response to insulin or several growth factors. Phosphorylation at three conserved residues results in the export of FOXO proteins from the nucleus to the cytoplasm, thereby decreasing expression of FOXO target genes. In contrast, the stress-activated c-Jun N-terminal kinase (JNK) and the energy sensing AMP-activated protein kinase (AMPK), upon oxidative and nutrient stress stimuli phosphorylate and activate FoxOs. Aside from PKB, JNK and AMPK, FOXOs are regulated by multiple players through several post-translational modifications, including phosphorylation, but also acetylation, methylation and ubiquitylation.
